Organism: Lyngbya aestuarii BL J. Proteins placed by automatic annotation (unreviewed entries).

Sub-pathway: UDP-alpha-D-glucuronate from UDP-alpha-D-glucose
Step 1 of 1: UDP-glucose 6-dehydrogenase (EC 1.1.1.22). Genes: tuaD (M595_5123, U7QCL3)
  UDP-alpha-D-glucose + 2 NAD(+) + H2O = UDP-alpha-D-glucuronate + 2 NADH + 3 H(+) [RHEA:23596]

Pathway: UDP-alpha-D-glucuronate biosynthesis (nucleotide-sugar biosynthesis) in Lyngbya aestuarii BL J.
